RNA polymerase - Acidipropionibacterium jensenii
KEGG pathway aji03020
Organism: Acidipropionibacterium jensenii (Prokaryotes > Bacteria > Actinomycetota > Acidipropionibacterium)
Derived from the reference map by orthology, which does not show that the pathway is active here.
Only part of this genome's gene assignments is listed here.
Class: Genetic Information Processing > Transcription

Genes:
- C0Z10_03230: DNA-directed RNA polymerase subunit alpha [K03040; EC 2.7.7.6]
- C0Z10_02975: DNA-directed RNA polymerase subunit beta [K03043; EC 2.7.7.6]
- C0Z10_02980: DNA-directed RNA polymerase subunit beta' [K03046; EC 2.7.7.6]
- C0Z10_06540: DNA-directed RNA polymerase subunit omega [K03060; EC 2.7.7.6]
